Organism: Helianthus annuus
Source: MapMan bin assignment (PLAZA 5.0)

Genes assigned to this bin (1):
- HanXRQChr10g0318611

MapMan bin: Protein modification > targeting peptide maturation > endomembrane system > site-1 protease (S1P)
Identifier: 18.11.1.2
Parent bin: Protein modification > targeting peptide maturation > endomembrane system
